MapMan bin: Photosynthesis > photophosphorylation > photosystem I > assembly and maintenance > assembly factor (Y3IP1)
Species: Prasinoderma coloniale
Database: MapMan bin assignment (PLAZA 5.0)
Identifier: 1.1.4.3.6
Parent bin: Photosynthesis > photophosphorylation > photosystem I > assembly and maintenance

Genes assigned to this bin (1):
- PRCOL_00003759
